Organism: Crocodylus porosus. Proteins placed by automatic annotation (unreviewed entries).

Member: molybdopterin-synthase adenylyltransferase (EC 2.7.7.80); molybdopterin synthase sulfurtransferase (EC 2.8.1.11). Genes: MOCS3 (A0A7M4EA00)
  [molybdopterin-synthase sulfur-carrier protein]-C-terminal Gly-Gly + ATP + H(+) = [molybdopterin-synthase sulfur-carrier protein]-C-terminal Gly-Gly-AMP + diphosphate [RHEA:43616]
  [molybdopterin-synthase sulfur-carrier protein]-C-terminal Gly-Gly-AMP + S-sulfanyl-L-cysteinyl-[cysteine desulfurase] + AH2 = [molybdopterin-synthase sulfur-carrier protein]-C-terminal-Gly-aminoethanethioate + L-cysteinyl-[cysteine desulfurase] + A + AMP + 2 H(+) [RHEA:48612]
Member: tRNA carboxymethyluridine synthase (EC 2.3.1.311). Genes: ELP3 (A0A7M4E2L1)
  uridine(34) in tRNA + acetyl-CoA + S-adenosyl-L-methionine + H2O = 5-(carboxymethyl)uridine(34) in tRNA + 5'-deoxyadenosine + L-methionine + CoA + 2 H(+) [RHEA:61020]
Other members. Genes: URM1 (A0A7M4DVL4), ELP6 (A0A7M4E0S0), CTU2 (A0A7M4EH91), ELP4 (A0A7M4EIB8), ELP1 (A0A7M4F6U9), ELP2 (A0A7M4F853)

Pathway: 5-methoxycarbonylmethyl-2-thiouridine-tRNA biosynthesis (trna modification) in Crocodylus porosus.
